L-phenylalanine biosynthesis in Pacificimonas flava

Class: Amino-acid biosynthesis. Proteins placed by automatic annotation (unreviewed entries).

Sub-pathway: phenylpyruvate from prephenate
Step 1 of 1: prephenate dehydratase (EC 4.2.1.51). Genes: C725_1107 (M2TN90), B5C34_02355 (A0A219B2P5)
  prephenate + H(+) = 3-phenylpyruvate + CO2 + H2O [RHEA:21648]
